Purine metabolism - Symbiopectobacterium purcellii
KEGG pathway sym00230
Organism: Symbiopectobacterium purcellii (Prokaryotes > Bacteria > Enterobacteria > Symbiopectobacterium)
Projected from a reference pathway through KEGG orthologs, so not all of it need apply to this organism.
Class: Metabolism > Nucleotide metabolism

De novo purine biosynthesis, PRPP + glutamine => IMP (module M00048, complete in this genome):
Step 1: 5-Phospho-alpha-D-ribose 1-diphosphate + L-Glutamine => 5-Phosphoribosylamine. 5-Phosphoribosylamine + Diphosphate + L-Glutamate <=> L-Glutamine + 5-Phospho-alpha-D-ribose 1-diphosphate + H2O (R01072, EC 2.4.2.14). Catalysed by amidophosphoribosyltransferase: purF (K6K13_14125).
Step 2: 5-Phosphoribosylamine => 5'-Phosphoribosylglycinamide. ATP + 5-Phosphoribosylamine + Glycine <=> ADP + Orthophosphate + 5'-Phosphoribosylglycinamide (R04144, EC 6.3.4.13). Catalysed by phosphoribosylamine---glycine ligase: purD (K6K13_22425).
Step 3: 5'-Phosphoribosylglycinamide => 5'-Phosphoribosyl-N-formylglycinamide. 10-Formyltetrahydrofolate + 5'-Phosphoribosylglycinamide <=> Tetrahydrofolate + 5'-Phosphoribosyl-N-formylglycinamide (R04325, EC 2.1.2.2). Catalysed by phosphoribosylglycinamide formyltransferase 1: purN (K6K13_05945). Alternatively: Formate + ATP + 5'-Phosphoribosylglycinamide <=> ADP + Orthophosphate + 5'-Phosphoribosyl-N-formylglycinamide (R06974, EC 6.3.1.21). Catalysed by phosphoribosylglycinamide formyltransferase 2: purT (K6K13_11495).
Step 4: 5'-Phosphoribosyl-N-formylglycinamide => 2-(Formamido)-N1-(5'-phosphoribosyl)acetamidine. ATP + 5'-Phosphoribosyl-N-formylglycinamide + L-Glutamine + H2O <=> ADP + Orthophosphate + 2-(Formamido)-N1-(5'-phosphoribosyl)acetamidine + L-Glutamate (R04463, EC 6.3.5.3). Catalysed by phosphoribosylformylglycinamidine synthase: purL (K6K13_15430).
Step 5: 2-(Formamido)-N1-(5'-phosphoribosyl)acetamidine => Aminoimidazole ribotide. ATP + 2-(Formamido)-N1-(5'-phosphoribosyl)acetamidine <=> ADP + Orthophosphate + Aminoimidazole ribotide (R04208, EC 6.3.3.1). Catalysed by phosphoribosylformylglycinamidine cyclo-ligase: purM (K6K13_05950).
Step 6: Aminoimidazole ribotide => 5-Carboxyamino-1-(5-phospho-D-ribosyl)imidazole. ATP + Aminoimidazole ribotide + HCO3- <=> ADP + Orthophosphate + 5-Carboxyamino-1-(5-phospho-D-ribosyl)imidazole (R07404, EC 6.3.4.18). Catalysed by 5-(carboxyamino)imidazole ribonucleotide synthase: purK (K6K13_14850).
Step 7: 5-Carboxyamino-1-(5-phospho-D-ribosyl)imidazole <=> 1-(5-Phospho-D-ribosyl)-5-amino-4-imidazolecarboxylate (R07405, EC 5.4.99.18). Catalysed by 5-(carboxyamino)imidazole ribonucleotide mutase: purE (K6K13_14845).
Step 8: 1-(5-Phospho-D-ribosyl)-5-amino-4-imidazolecarboxylate <=> 1-(5'-Phosphoribosyl)-5-amino-4-(N-succinocarboxamide)-imidazole. ATP + 1-(5-Phospho-D-ribosyl)-5-amino-4-imidazolecarboxylate + L-Aspartate <=> ADP + Orthophosphate + 1-(5'-Phosphoribosyl)-5-amino-4-(N-succinocarboxamide)-imidazole (R04591, EC 6.3.2.6). Catalysed by phosphoribosylaminoimidazole-succinocarboxamide synthase: K6K13_06005.
Step 9: 1-(5'-Phosphoribosyl)-5-amino-4-(N-succinocarboxamide)-imidazole <=> 1-(5'-Phosphoribosyl)-5-amino-4-imidazolecarboxamide. 1-(5'-Phosphoribosyl)-5-amino-4-(N-succinocarboxamide)-imidazole <=> Fumarate + 1-(5'-Phosphoribosyl)-5-amino-4-imidazolecarboxamide (R04559, EC 4.3.2.2). Catalysed by adenylosuccinate lyase: purB (K6K13_11325), purB (K6K13_22170).
Step 10: 1-(5'-Phosphoribosyl)-5-amino-4-imidazolecarboxamide => 1-(5'-Phosphoribosyl)-5-formamido-4-imidazolecarboxamide. 10-Formyltetrahydrofolate + 1-(5'-Phosphoribosyl)-5-amino-4-imidazolecarboxamide <=> Tetrahydrofolate + 1-(5'-Phosphoribosyl)-5-formamido-4-imidazolecarboxamide (R04560, EC 2.1.2.3). Catalysed by phosphoribosylaminoimidazolecarboxamide formyltransferase / IMP cyclohydrolase: purH (K6K13_22420).
Step 11: 1-(5'-Phosphoribosyl)-5-formamido-4-imidazolecarboxamide <=> IMP. IMP + H2O <=> 1-(5'-Phosphoribosyl)-5-formamido-4-imidazolecarboxamide (R01127, EC 3.5.4.10). Catalysed by phosphoribosylaminoimidazolecarboxamide formyltransferase / IMP cyclohydrolase: purH.

Guanine ribonucleotide biosynthesis, IMP => GDP,GTP (module M00050, complete in this genome):
Step 1: IMP => Xanthosine 5'-phosphate. IMP + NAD+ + H2O <=> Xanthosine 5'-phosphate + NADH + H+ (R01130, EC 1.1.1.205). Catalysed by IMP dehydrogenase: guaB (K6K13_15190).
Step 2: Xanthosine 5'-phosphate => GMP. ATP + Xanthosine 5'-phosphate + Ammonia <=> AMP + Diphosphate + GMP (R01230, EC 6.3.5.2). Catalysed by GMP synthase (glutamine-hydrolysing): K6K13_13805, guaA (K6K13_15185), K6K13_16370. Alternatively: ATP + Xanthosine 5'-phosphate + L-Glutamine + H2O <=> AMP + Diphosphate + GMP + L-Glutamate (R01231, EC 6.3.5.2). Catalysed by GMP synthase (glutamine-hydrolysing): K6K13_13805, guaA, K6K13_16370.
Step 3: GMP <=> GDP. ATP + GMP <=> ADP + GDP (R00332, EC 2.7.4.8). Catalysed by guanylate kinase: gmk (K6K13_20925).
Step 4: GDP <=> GTP. ATP + GDP <=> ADP + GTP (R00330, EC 2.7.4.6). Catalysed by nucleoside-diphosphate kinase: ndk (K6K13_15250).

Adenine ribonucleotide biosynthesis, IMP => ADP,ATP (module M00049, complete in this genome):
Step 1: IMP => N6-(1,2-Dicarboxyethyl)-AMP. GTP + IMP + L-Aspartate <=> GDP + Orthophosphate + N6-(1,2-Dicarboxyethyl)-AMP (R01135, EC 6.3.4.4). Catalysed by adenylosuccinate synthase: K6K13_05340.
Step 2: N6-(1,2-Dicarboxyethyl)-AMP => AMP. N6-(1,2-Dicarboxyethyl)-AMP <=> Fumarate + AMP (R01083, EC 4.3.2.2). Catalysed by adenylosuccinate lyase: purB.
Step 3: AMP <=> ADP. ATP + AMP <=> 2 ADP (R00127, EC 2.7.4.3). Catalysed by adenylate kinase: adk (K6K13_05730).
Step 4: ADP <=> ATP. ATP + NDP <=> ADP + Nucleoside triphosphate (R00331, EC 2.7.4.6). Catalysed by nucleoside-diphosphate kinase: ndk.

Deoxyribonucleotide biosynthesis, ADP/GDP/CDP/UDP => dATP/dGTP/dCTP/dUTP (module M00053, complete in this genome):
Step 1: ADP => dADP. dADP + Thioredoxin disulfide + H2O <=> Thioredoxin + ADP (R02017, EC 1.17.4.1). Catalysed by ribonucleoside-diphosphate reductase alpha chain: nrdE (K6K13_15830), nrdA (K6K13_05825); ribonucleoside-diphosphate reductase beta chain: nrdF (K6K13_15835), nrdB (K6K13_05820).
Step 2: dADP <=> dATP. ATP + dADP <=> ADP + dATP (R01137, EC 2.7.4.6). Catalysed by nucleoside-diphosphate kinase: ndk.
Step 3: New starting compound: GDP => dGDP. dGDP + Thioredoxin disulfide + H2O <=> GDP + Thioredoxin (R02019, EC 1.17.4.1). Catalysed by ribonucleoside-diphosphate reductase alpha chain: nrdE, nrdA; ribonucleoside-diphosphate reductase beta chain: nrdF, nrdB.
Step 4: dGDP <=> dGTP. ATP + dGDP <=> ADP + dGTP (R01857, EC 2.7.4.6). Catalysed by nucleoside-diphosphate kinase: ndk.
Step 5: New starting compound: CDP => dCDP. dCDP + Thioredoxin disulfide + H2O <=> Thioredoxin + CDP (R02024, EC 1.17.4.1). Catalysed by ribonucleoside-diphosphate reductase alpha chain: nrdE, nrdA; ribonucleoside-diphosphate reductase beta chain: nrdF, nrdB.
Step 6: dCDP => dCTP. ATP + dCDP <=> ADP + dCTP (R02326, EC 2.7.4.6). Catalysed by nucleoside-diphosphate kinase: ndk.
Step 7: New starting compound: UDP => dUDP. dUDP + Thioredoxin disulfide + H2O <=> Thioredoxin + UDP (R02018, EC 1.17.4.1). Catalysed by ribonucleoside-diphosphate reductase alpha chain: nrdE, nrdA; ribonucleoside-diphosphate reductase beta chain: nrdF, nrdB.
Step 8: dUDP => dUTP. ATP + dUDP <=> ADP + dUTP (R02331, EC 2.7.4.6). Catalysed by nucleoside-diphosphate kinase: ndk.

Adenine ribonucleotide degradation, AMP => Urate (module M00958, partly present):
Step 1: AMP => IMP. Reaction R00181. No gene is listed for this step.
Step 2: IMP => Inosine. IMP + H2O <=> Inosine + Orthophosphate (R01126, EC 3.1.3.5, 3.1.3.-). Catalysed by 5'-nucleotidase / UDP-sugar diphosphatase: ushA (K6K13_05745); GMP/IMP 5'-nucleotidase: yrfG (K6K13_21650).
Step 3: From the substrate of step 1: AMP => Adenosine. AMP + H2O <=> Adenosine + Orthophosphate (R00183, EC 3.1.3.5). Catalysed by 5'-nucleotidase / UDP-sugar diphosphatase: ushA.
Step 4: Adenosine => Inosine. Adenosine + H2O <=> Inosine + Ammonia (R01560, EC 3.5.4.4). Catalysed by adenosine deaminase: add (K6K13_10065); purine-nucleoside/S-methyl-5'-thioadenosine phosphorylase / adenosine deaminase: pgeF (K6K13_15970).
Step 5: Inosine <=> Hypoxanthine. Inosine + Orthophosphate <=> Hypoxanthine + alpha-D-Ribose 1-phosphate (R01863, EC 2.4.2.1). Catalysed by purine-nucleoside phosphorylase: deoD (K6K13_03440); purine-nucleoside/S-methyl-5'-thioadenosine phosphorylase / adenosine deaminase: pgeF; purine/pyrimidine-nucleoside phosphorylase: ppnP (K6K13_18615).
Step 6: Hypoxanthine => Xanthine. Hypoxanthine + NAD+ + H2O <=> Xanthine + NADH + H+ (R01768, EC 1.17.1.4). Catalysed by xanthine dehydrogenase large subunit: xdhB (K6K13_14640).
Step 7: Xanthine => Urate. Xanthine + NAD+ + H2O <=> Urate + NADH + H+ (R02103, EC 1.17.1.4). Catalysed by xanthine dehydrogenase large subunit: xdhB.

Guanine ribonucleotide degradation, GMP => Urate (module M00959, partly present):
Step 1: GMP => Guanosine. GMP + H2O <=> Guanosine + Orthophosphate (R01227, EC 3.1.3.5, 3.1.3.-). Catalysed by 5'-nucleotidase / UDP-sugar diphosphatase: ushA; GMP/IMP 5'-nucleotidase: yrfG.
Step 2: Guanosine <=> Guanine. Guanosine + Orthophosphate <=> Guanine + alpha-D-Ribose 1-phosphate (R02147, EC 2.4.2.1). Catalysed by purine-nucleoside phosphorylase: deoD; purine-nucleoside/S-methyl-5'-thioadenosine phosphorylase / adenosine deaminase: pgeF; purine/pyrimidine-nucleoside phosphorylase: ppnP.
Step 3: Guanine => Xanthine. Guanine + H2O <=> Xanthine + Ammonia (R01676, EC 3.5.4.3). Catalysed by guanine deaminase: guaD (K6K13_14650).
Step 4: Xanthine => Urate. Reaction R02103 (xdhB), as in step 7 of module M00958.

Further reactions:
Urate => 5-Hydroxyisourate. Urate + NADH + H+ + Oxygen <=> 5-Hydroxyisourate + NAD+ + H2O (R09514, EC 1.14.13.113). Catalysed by FAD-dependent urate hydroxylase: K6K13_09440, K6K13_09480.
D-Ribose 5-phosphate => 5-Phospho-alpha-D-ribose 1-diphosphate. ATP + D-Ribose 5-phosphate <=> AMP + 5-Phospho-alpha-D-ribose 1-diphosphate (R01049, EC 2.7.6.1). Catalysed by ribose-phosphate pyrophosphokinase: prs (K6K13_09815).
1-(5'-Phosphoribosyl)-5-amino-4-imidazolecarboxamide <=> 5-Amino-4-imidazolecarboxyamide. 1-(5'-Phosphoribosyl)-5-amino-4-imidazolecarboxamide + Diphosphate <=> 5-Amino-4-imidazolecarboxyamide + 5-Phospho-alpha-D-ribose 1-diphosphate (R04378, EC 2.4.2.7). Catalysed by adenine phosphoribosyltransferase: apt (K6K13_05705).
AMP => Adenine. AMP + H2O <=> Adenine + D-Ribose 5-phosphate (R00182, EC 3.2.2.4). Catalysed by AMP nucleosidase: K6K13_06905; pyrimidine/purine-5'-nucleotide nucleosidase: ppnN (K6K13_19145).
Hypoxanthine => IMP. IMP + Diphosphate <=> Hypoxanthine + 5-Phospho-alpha-D-ribose 1-diphosphate (R01132, EC 2.4.2.8). Catalysed by hypoxanthine phosphoribosyltransferase: hpt (K6K13_15780), K6K13_17535.
Adenine <=> Deoxyadenosine. Deoxyadenosine + Orthophosphate <=> Adenine + 2-Deoxy-D-ribose 1-phosphate (R02557, EC 2.4.2.1). Catalysed by purine-nucleoside phosphorylase: deoD.
dAMP <=> dADP. ATP + dAMP <=> ADP + dADP (R01547, EC 2.7.4.3). Catalysed by adenylate kinase: adk.
dAMP <=> Deoxyadenosine. dAMP + H2O <=> Deoxyadenosine + Orthophosphate (R02088, EC 3.1.3.5, 3.1.3.89). Catalysed by 5'-deoxynucleotidase: yfbR (K6K13_14025); 5'-nucleotidase / UDP-sugar diphosphatase: ushA.
Deoxyadenosine => Deoxyinosine. Deoxyadenosine + H2O <=> Deoxyinosine + Ammonia (R02556, EC 3.5.4.4). Catalysed by adenosine deaminase: add.
Deoxyinosine <=> Hypoxanthine. Deoxyinosine + Orthophosphate <=> Hypoxanthine + 2-Deoxy-D-ribose 1-phosphate (R02748, EC 2.4.2.1). Catalysed by purine-nucleoside phosphorylase: deoD.
AMP <=> Adenine. AMP + Diphosphate <=> Adenine + 5-Phospho-alpha-D-ribose 1-diphosphate (R00190, EC 2.4.2.7). Catalysed by adenine phosphoribosyltransferase: apt.
Adenosine <=> Adenine. Adenosine + Orthophosphate <=> Adenine + alpha-D-Ribose 1-phosphate (R01561, EC 2.4.2.1). Catalysed by purine-nucleoside phosphorylase: deoD; purine-nucleoside/S-methyl-5'-thioadenosine phosphorylase / adenosine deaminase: pgeF; purine/pyrimidine-nucleoside phosphorylase: ppnP.
Xanthine => Xanthosine 5'-phosphate. Xanthosine 5'-phosphate + Diphosphate <=> Xanthine + 5-Phospho-alpha-D-ribose 1-diphosphate (R02142, EC 2.4.2.22, 2.4.2.8). Catalysed by hypoxanthine phosphoribosyltransferase: hpt, K6K13_17535; xanthine phosphoribosyltransferase: gpt (K6K13_16520).
Xanthosine 5'-phosphate => Xanthosine. Xanthosine 5'-phosphate + H2O <=> Xanthosine + Orthophosphate (R02719, EC 3.1.3.5). Catalysed by 5'-nucleotidase / UDP-sugar diphosphatase: ushA.
Xanthosine <=> Xanthine. Xanthosine + Orthophosphate <=> Xanthine + alpha-D-Ribose 1-phosphate (R02297, EC 2.4.2.1). Catalysed by purine-nucleoside phosphorylase: deoD; purine/pyrimidine-nucleoside phosphorylase: ppnP.
Allantoate => (S)-Ureidoglycine. Allantoate + H2O <=> (S)-Ureidoglycine + Ammonia + CO2 (R02423, EC 3.5.3.9). Catalysed by allantoate deiminase: hpxK (K6K13_16630).
Oxalureate => Oxamate + Carbamoyl phosphate. Carbamoyl phosphate + Oxamate <=> Orthophosphate + Oxalureate (R02937, EC 2.1.3.5). Catalysed by oxamate carbamoyltransferase: K6K13_16670.
(S)-Ureidoglycine => Glycine + Oxalureate. (S)-Ureidoglycine + Glyoxylate <=> Glycine + Oxalureate (R10908, EC 2.6.1.112). Catalysed by (S)-ureidoglycine---glyoxylate transaminase: K6K13_16635.
P1,P4-Bis(5'-adenosyl)tetraphosphate => ADP. P1,P4-Bis(5'-adenosyl)tetraphosphate + H2O <=> 2 ADP (R00125, EC 3.6.1.41). Catalysed by bis(5'-nucleosyl)-tetraphosphatase (symmetrical): apaH (K6K13_18165).
ATP => AMP. ATP + H2O <=> AMP + Diphosphate (R00087, EC 3.6.1.9). Catalysed by nucleoside triphosphate diphosphatase: mazG (K6K13_17015).
ATP => 3',5'-Cyclic AMP. ATP <=> 3',5'-Cyclic AMP + Diphosphate (R00089, EC 4.6.1.1). Catalysed by adenylate cyclase, class 1: K6K13_22105; adenylate cyclase, class 2: cyaB (K6K13_07870).
3',5'-Cyclic AMP => AMP. 3',5'-Cyclic AMP + H2O <=> AMP (R00191, EC 3.1.4.53). Catalysed by 3',5'-cyclic-AMP phosphodiesterase: K6K13_00170, K6K13_00875, cpdA (K6K13_01490).
GMP => IMP. IMP + Ammonia + NADP+ <=> GMP + NADPH + H+ (R01134, EC 1.7.1.7). Catalysed by GMP reductase: K6K13_17855.
Guanine => GMP. GMP + Diphosphate <=> Guanine + 5-Phospho-alpha-D-ribose 1-diphosphate (R01229, EC 2.4.2.22, 2.4.2.8). Catalysed by hypoxanthine phosphoribosyltransferase: hpt, K6K13_17535; xanthine phosphoribosyltransferase: gpt.
dGTP => dGMP. dGTP + H2O <=> dGMP + Diphosphate (R01855, EC 3.6.1.-). Catalysed by XTP/dITP diphosphohydrolase: rdgB (K6K13_17375).
dGMP <=> Deoxyguanosine. dGMP + H2O <=> Deoxyguanosine + Orthophosphate (R01968, EC 3.1.3.5, 3.1.3.89). Catalysed by 5'-deoxynucleotidase: yfbR; 5'-nucleotidase / UDP-sugar diphosphatase: ushA.
dGMP <=> dGDP. ATP + dGMP <=> ADP + dGDP (R02090, EC 2.7.4.8). Catalysed by guanylate kinase: gmk.
N6-Succino-2-amino-2'-deoxyadenylate => dZMP. N6-Succino-2-amino-2'-deoxyadenylate <=> dZMP + Fumarate (R12851, EC 4.3.2.2). Catalysed by adenylosuccinate lyase: purB.
dZMP => dZDP. dZMP + ATP <=> dZDP + ADP (R12852, EC 2.7.4.8). Catalysed by guanylate kinase: gmk.
dZDP => dZTP. dZDP + ATP <=> dZTP + ADP (R12853, EC 2.7.4.6). Catalysed by nucleoside-diphosphate kinase: ndk.
Deoxyguanosine <=> Guanine. Deoxyguanosine + Orthophosphate <=> Guanine + 2-Deoxy-D-ribose 1-phosphate (R01969, EC 2.4.2.1). Catalysed by purine-nucleoside phosphorylase: deoD.
dGTP => Deoxyguanosine. dGTP + H2O <=> Deoxyguanosine + Triphosphate (R01856, EC 3.1.5.1). Catalysed by dGTPase: dgt (K6K13_15645).
GTP => GMP. GTP + H2O <=> GMP + Diphosphate (R00426, EC 3.6.1.9). Catalysed by nucleoside triphosphate diphosphatase: mazG.
GTP => Guanosine 3'-diphosphate 5'-triphosphate. ATP + GTP <=> AMP + Guanosine 3'-diphosphate 5'-triphosphate (R00429, EC 2.7.6.5). Catalysed by GTP pyrophosphokinase: relA (K6K13_17020); GTP diphosphokinase / guanosine-3',5'-bis(diphosphate) 3'-diphosphatase: spoT (K6K13_20935).
Guanosine 3'-diphosphate 5'-triphosphate <=> Guanosine 3',5'-bis(diphosphate). Guanosine 3'-diphosphate 5'-triphosphate + H2O <=> Guanosine 3',5'-bis(diphosphate) + Orthophosphate (R03409, EC 3.6.1.11, 3.6.1.40). Catalysed by exopolyphosphatase / guanosine-5'-triphosphate,3'-diphosphate pyrophosphatase: ppx (K6K13_14890), gppA (K6K13_22280).
Guanosine 3',5'-bis(diphosphate) <=> GDP. Guanosine 3',5'-bis(diphosphate) + H2O <=> GDP + Diphosphate (R00336, EC 3.1.7.2). Catalysed by GTP diphosphokinase / guanosine-3',5'-bis(diphosphate) 3'-diphosphatase: spoT.
GTP => 3',5'-Cyclic GMP. GTP <=> 3',5'-Cyclic GMP + Diphosphate (R00434, EC 4.6.1.1). Catalysed by adenylate cyclase, class 1: K6K13_22105; adenylate cyclase, class 2: cyaB.
ITP => IDP. ITP + H2O <=> IDP + Orthophosphate (R00719, EC 3.6.1.73). Catalysed by inosine/xanthosine triphosphatase: yjjX (K6K13_18345).
IDP <=> ITP. ATP + IDP <=> ADP + ITP (R00722, EC 2.7.4.6). Catalysed by nucleoside-diphosphate kinase: ndk.
ITP => IMP. ITP + H2O <=> IMP + Diphosphate (R00720, EC 3.6.1.66). Catalysed by XTP/dITP diphosphohydrolase: rdgB; nucleoside triphosphate diphosphatase: mazG.
ADP-ribose => D-Ribose 5-phosphate. ADP-ribose + H2O <=> AMP + D-Ribose 5-phosphate (R01054, EC 3.6.1.13, 3.6.1.-). Catalysed by ADP-ribose diphosphatase: nudF (K6K13_01480); ADP compounds hydrolase: nudE (K6K13_21640).
alpha-D-Ribose 1-phosphate <=> D-Ribose 5-phosphate (R01057, EC 5.4.2.2, 5.4.2.7). Catalysed by phosphoglucomutase: pgm (K6K13_06335); phosphopentomutase: deoB (K6K13_03435).
XTP => Xanthosine 5'-phosphate. XTP + H2O <=> Xanthosine 5'-phosphate + Diphosphate (R02720, EC 3.6.1.66). Catalysed by XTP/dITP diphosphohydrolase: rdgB.
dIDP <=> dITP. ATP + dIDP <=> ADP + dITP (R03530, EC 2.7.4.6). Catalysed by nucleoside-diphosphate kinase: ndk.
dITP => 2'-Deoxyinosine 5'-phosphate. dITP + H2O <=> 2'-Deoxyinosine 5'-phosphate + Diphosphate (R03531, EC 3.6.1.66). Catalysed by XTP/dITP diphosphohydrolase: rdgB.
2',3'-Cyclic AMP => 3'-AMP. 2',3'-Cyclic AMP + H2O <=> 3'-AMP (R03537, EC 3.1.4.16). Catalysed by 2',3'-cyclic-nucleotide 2'-phosphodiesterase / 3'-nucleotidase: K6K13_17200.
3'-AMP => Adenosine. 3'-AMP + H2O <=> Adenosine + Orthophosphate (R01562, EC 3.1.3.6). Catalysed by 2',3'-cyclic-nucleotide 2'-phosphodiesterase / 3'-nucleotidase: K6K13_17200.
2',3'-Cyclic GMP => Guanosine 3'-phosphate. 2',3'-Cyclic GMP + H2O <=> Guanosine 3'-phosphate (R05135, EC 3.1.4.16). Catalysed by 2',3'-cyclic-nucleotide 2'-phosphodiesterase / 3'-nucleotidase: K6K13_17200.
Guanosine 3'-phosphate => Guanosine. Guanosine 3'-phosphate + H2O <=> Guanosine + Orthophosphate (R02148, EC 3.1.3.6). Catalysed by 2',3'-cyclic-nucleotide 2'-phosphodiesterase / 3'-nucleotidase: K6K13_17200.
Sulfate => Adenylyl sulfate. ATP + Sulfate <=> Diphosphate + Adenylyl sulfate (R00529, EC 2.7.7.4). Catalysed by sulfate adenylyltransferase subunit 1: cysN (K6K13_16870); sulfate adenylyltransferase subunit 2: cysD (K6K13_16875).
Adenylyl sulfate => 3'-Phosphoadenylyl sulfate. ATP + Adenylyl sulfate <=> ADP + 3'-Phosphoadenylyl sulfate (R00509, EC 2.7.1.25). Catalysed by adenylylsulfate kinase: cysC (K6K13_16865).

Modules complete in this genome:
De novo purine biosynthesis, PRPP + glutamine => IMP (M00048)
Adenine ribonucleotide biosynthesis, IMP => ADP,ATP (M00049)
Guanine ribonucleotide biosynthesis, IMP => GDP,GTP (M00050)
Deoxyribonucleotide biosynthesis, ADP/GDP/CDP/UDP => dATP/dGTP/dCTP/dUTP (M00053)
PRPP biosynthesis, ribose-5P => PRPP (M00005)
